A KEGG organism pathway
Organism: Paraburkholderia pallida (Prokaryotes > Bacteria > Betaproteobacteria > Paraburkholderia)
Projected from a reference pathway through KEGG orthologs, so not all of it need apply to this organism.

## Reaction sequence 1
1) Phosphoenolpyruvate + D-Erythrose 4-phosphate => 2-Dehydro-3-deoxy-D-arabino-heptonate 7-phosphate. Phosphoenolpyruvate + D-Erythrose 4-phosphate + H2O <=> 2-Dehydro-3-deoxy-D-arabino-heptonate 7-phosphate + Orthophosphate (R01826, EC 2.5.1.54). Catalysed by 3-deoxy-7-phosphoheptulonate synthase: E1956_17615, aroG (E1956_00335).
2) 2-Dehydro-3-deoxy-D-arabino-heptonate 7-phosphate => 3-Dehydroquinate. 2-Dehydro-3-deoxy-D-arabino-heptonate 7-phosphate <=> 3-Dehydroquinate + Orthophosphate (R03083, EC 4.2.3.4). Catalysed by 3-dehydroquinate synthase: E1956_18130, aroB (E1956_04540).
3) 3-Dehydroquinate <=> 3-Dehydroshikimate. 3-Dehydroquinate <=> 3-Dehydroshikimate + H2O (R03084, EC 4.2.1.10). Catalysed by 3-dehydroquinate dehydratase II: aroQ (E1956_39100), aroQ (E1956_05350).
4) 3-Dehydroshikimate <=> Shikimate. Shikimate + NADP+ <=> 3-Dehydroshikimate + NADPH + H+ (R02413, EC 1.1.1.25). Catalysed by shikimate dehydrogenase: aroE (E1956_36625), aroE (E1956_05380).
5) Shikimate => Shikimate 3-phosphate. ATP + Shikimate <=> ADP + Shikimate 3-phosphate (R02412, EC 2.7.1.71). Catalysed by shikimate kinase: aroK (E1956_04535).
6) Shikimate 3-phosphate <=> 5-O-(1-Carboxyvinyl)-3-phosphoshikimate. Phosphoenolpyruvate + Shikimate 3-phosphate <=> Orthophosphate + 5-O-(1-Carboxyvinyl)-3-phosphoshikimate (R03460, EC 2.5.1.19). Catalysed by 3-phosphoshikimate 1-carboxyvinyltransferase: aroA (E1956_07405).
7) 5-O-(1-Carboxyvinyl)-3-phosphoshikimate => Chorismate. 5-O-(1-Carboxyvinyl)-3-phosphoshikimate <=> Chorismate + Orthophosphate (R01714, EC 4.2.3.5). Catalysed by chorismate synthase: aroC (E1956_12750).

## Reaction sequence 2
1) Chorismate => Anthranilate. Chorismate + Ammonia <=> Anthranilate + Pyruvate + H2O (R00985, EC 4.1.3.27). Catalysed by anthranilate synthase component I: E1956_04965; anthranilate synthase component II: E1956_04960. Alternatively: Chorismate + L-Glutamine <=> Anthranilate + Pyruvate + L-Glutamate (R00986, EC 4.1.3.27). Catalysed by anthranilate synthase component I: E1956_04965; anthranilate synthase component II: E1956_04960.
2) Anthranilate <=> N-(5-Phospho-D-ribosyl)anthranilate. N-(5-Phospho-D-ribosyl)anthranilate + Diphosphate <=> Anthranilate + 5-Phospho-alpha-D-ribose 1-diphosphate (R01073, EC 2.4.2.18). Catalysed by anthranilate phosphoribosyltransferase: trpD (E1956_04955).
3) N-(5-Phospho-D-ribosyl)anthranilate <=> 1-(2-Carboxyphenylamino)-1-deoxy-D-ribulose 5-phosphate (R03509, EC 5.3.1.24). Catalysed by phosphoribosylanthranilate isomerase: E1956_26675.
4) 1-(2-Carboxyphenylamino)-1-deoxy-D-ribulose 5-phosphate <=> Indoleglycerol phosphate. 1-(2-Carboxyphenylamino)-1-deoxy-D-ribulose 5-phosphate <=> Indoleglycerol phosphate + CO2 + H2O (R03508, EC 4.1.1.48). Catalysed by indole-3-glycerol phosphate synthase: trpC (E1956_04950).
5) Indoleglycerol phosphate <=> L-Tryptophan. L-Serine + Indoleglycerol phosphate <=> L-Tryptophan + D-Glyceraldehyde 3-phosphate + H2O (R02722, EC 4.2.1.20). Catalysed by tryptophan synthase alpha chain: E1956_26690; tryptophan synthase beta chain: trpB (E1956_26680).

## Reaction sequence 3
1) Chorismate <=> Prephenate (R01715, EC 5.4.99.5). Catalysed by chorismate mutase: E1956_07195; chorismate mutase / prephenate dehydratase: pheA (E1956_07390).
2) Prephenate => Phenylpyruvate. Prephenate <=> Phenylpyruvate + H2O + CO2 (R01373, EC 4.2.1.51, 4.2.1.91). Catalysed by cyclohexadienyl dehydratase: E1956_03190; chorismate mutase / prephenate dehydratase: pheA.
3) Phenylpyruvate <=> L-Phenylalanine. L-Phenylalanine + 2-Oxoglutarate <=> Phenylpyruvate + L-Glutamate (R00694, EC 2.6.1.57, 2.6.1.9). Catalysed by histidinol-phosphate aminotransferase: E1956_36325, E1956_01360, E1956_04695, E1956_07395; aromatic-amino-acid transaminase: E1956_08375, E1956_11245.

## Reaction sequence 4
1) Chorismate <=> Prephenate. Reaction R01715 (E1956_07195, pheA), as in step 1 of reaction sequence 3.
2) Prephenate <=> 3-(4-Hydroxyphenyl)pyruvate. Prephenate + NAD+ <=> 3-(4-Hydroxyphenyl)pyruvate + CO2 + NADH + H+ (R01728, EC 1.3.1.12). Catalysed by prephenate dehydrogenase: E1956_07400.
3) 3-(4-Hydroxyphenyl)pyruvate <=> L-Tyrosine. L-Tyrosine + 2-Oxoglutarate <=> 3-(4-Hydroxyphenyl)pyruvate + L-Glutamate (R00734, EC 2.6.1.57, 2.6.1.9). Catalysed by histidinol-phosphate aminotransferase: E1956_36325, E1956_01360, E1956_04695, E1956_07395; aromatic-amino-acid transaminase: E1956_08375, E1956_11245.

## Further reactions
  Prephenate => L-Arogenate. Oxaloacetate + L-Arogenate <=> L-Aspartate + Prephenate (R01731, EC 2.6.1.57). Catalysed by aromatic-amino-acid transaminase: E1956_08375, E1956_11245.
  L-Arogenate => L-Phenylalanine. L-Arogenate <=> L-Phenylalanine + H2O + CO2 (R00691, EC 4.2.1.51, 4.2.1.91). Catalysed by cyclohexadienyl dehydratase: E1956_03190; chorismate mutase / prephenate dehydratase: pheA.
  3-Dehydroshikimate => 3,4-Dihydroxybenzoate. 3-Dehydroshikimate <=> 3,4-Dihydroxybenzoate + H2O (R01627, EC 4.2.1.118). Catalysed by 3-dehydroshikimate dehydratase: E1956_39105.
  Shikimate <=> 3-Dehydroshikimate. Shikimate + NAD+ <=> 3-Dehydroshikimate + NADH + H+ (R06847, EC 1.1.1.24). Catalysed by quinate/shikimate dehydrogenase (NAD+): E1956_39095.
  Chorismate => 3-Hydroxybenzoate. Chorismate <=> 3-Hydroxybenzoate + Pyruvate (R10597, EC 4.1.3.45). Catalysed by chorismate lyase / 3-hydroxybenzoate synthase: E1956_39925.
  Indoleglycerol phosphate <=> Indole. Indoleglycerol phosphate <=> Indole + D-Glyceraldehyde 3-phosphate (R02340, EC 4.2.1.20). Catalysed by tryptophan synthase alpha chain: E1956_26690; tryptophan synthase beta chain: trpB.
  Indole => L-Tryptophan. L-Serine + Indole <=> L-Tryptophan + H2O (R00674, EC 4.2.1.20). Catalysed by tryptophan synthase alpha chain: E1956_26690; tryptophan synthase beta chain: trpB.
  L-Phenylalanine => L-Tyrosine. Tetrahydrobiopterin + L-Phenylalanine + Oxygen <=> Dihydrobiopterin + L-Tyrosine + H2O (R01795, EC 1.14.16.1). Catalysed by phenylalanine-4-hydroxylase: E1956_03025.
  Quinate <=> 3-Dehydroquinate. Quinate + NAD+ <=> 3-Dehydroquinate + NADH + H+ (R01872, EC 1.1.1.24). Catalysed by quinate/shikimate dehydrogenase (NAD+): E1956_39095.

Name of this pathway: Phenylalanine, tyrosine and tryptophan biosynthesis - Paraburkholderia pallida
KEGG pathway ppai00400
Class: Metabolism > Amino acid metabolism

## Modules complete in this genome
  Shikimate pathway, phosphoenolpyruvate + erythrose-4P => chorismate (M00022)
  Tryptophan biosynthesis, chorismate => tryptophan (M00023)
  Phenylalanine biosynthesis, chorismate => phenylpyruvate => phenylalanine (M00024)
  Tyrosine biosynthesis, chorismate => HPP => tyrosine (M00025)
